A KEGG organism pathway
Organism: Streptomyces tsukubensis (Prokaryotes > Bacteria > Actinomycetota > Streptomyces)
The steps and any description are KEGG's general ones. This genome's genes are matched to them by orthology.
Only part of this genome's gene assignments is listed here.

Genes:
- B7R87_07150: endonuclease IV [K01151; EC 3.1.21.2]
- B7R87_22560: 3-methyladenine DNA glycosylase [K01246; EC 3.2.2.20]
- B7R87_06550: DNA polymerase I [K02335; EC 2.7.7.7]
- B7R87_03290: mismatch-specific DNA-glycosylase [K03649; EC 3.2.2.28]
- B7R87_28580: DNA-3-methyladenine glycosylase [K13529; EC 3.2.2.21]

Name of this pathway: Base excision repair - Streptomyces tsukubensis
KEGG pathway stsu03410
Class: Genetic Information Processing > Replication and repair

Base excision repair (BER) is the predominant DNA damage repair pathway for the processing of small base lesions, derived from oxidation and alkylation damages. BER is normally defined as DNA repair initiated by lesion-specific DNA glycosylases and completed by either of the two sub-pathways: short-patch BER where only one nucleotide is replaced and long-patch BER where 2-13 nucleotides are replaced. Each sub-pathway of BER relies on the formation of protein complexes that assemble at the site of the DNA lesion and facilitate repair in a coordinated fashion. This process of complex formation appears to provide an increase in specificity and efficiency to the BER pathway, thereby facilitating the maintenance of genome integrity by preventing the accumulation of highly toxic repair intermediates.
